Glycerolipid metabolism in Mycobacterium malmesburyense WCM 7299
Subsystem of EMBL GEMs Mycobacterium malmesburyense WCM 7299, a genome-scale metabolic model of Mycobacterium malmesburyense WCM 7299. It holds 3 reactions and 6 genes.
The model file names no subsystems; reactions are grouped by the subsystem or pathway that their identifiers have in BiGG, VMH, KEGG or MetaCyc, so a group may be only a fragment of its pathway.

1. Alcohol dehydrogenase  glycerol  NADP, EC 1.1.1.72
   D-Glyceraldehyde + H+ + NADPH -> Glycerol + NADP+  (cytosol)
   Genes: WP_090338997.1 or WP_090343935.1

2. Dihydroxyacetone kinase, EC 2.7.1.29
   ATP + Dihydroxyacetone -> ADP + Dihydroxyacetone phosphate + H+  (cytosol)
   Genes: WP_090344598.1

3. D-Glyceraldehyde dehydrogenase, EC 1.2.1.3
   D-Glyceraldehyde + H2O + NAD+ -> (R)-Glycerate + 2 H+ + NADH  (cytosol)
   Genes: WP_090341187.1 or WP_090345036.1 or WP_090345565.1